Carnitine metabolism in Burkholderia multivorans ATCC 17616

Class: Amine and polyamine metabolism. Proteins placed by automatic annotation (unreviewed entries).

Member: carnitine 3-dehydrogenase (EC 1.1.1.108). Genes: fadB (BMULJ_04927, A0A0H3KNY6)
  carnitine + NAD(+) = 3-dehydrocarnitine + NADH + H(+) [RHEA:19265]
Member: carnitine monooxygenase (EC 1.14.13.239). Genes: BMULJ_05507 (A0A0H3KQ26), BMULJ_05505 (A0A0H3KQI5)
  (R)-carnitine + NADPH + O2 + H(+) = (3R)-3-hydroxy-4-oxobutanoate + trimethylamine + NADP(+) + H2O [RHEA:55368]
  (R)-carnitine + NADH + O2 + H(+) = (3R)-3-hydroxy-4-oxobutanoate + trimethylamine + NAD(+) + H2O [RHEA:55396]
